Gut microbiome atlas model msp_0776: Glycine, serine and threonine metabolism
Organism: unclassified Clostridiales Family XIII. Incertae Sedis (metagenomic species pangenome msp_0776)
18 reactions.
The model file names no subsystems; reactions are grouped by the subsystem or pathway that their identifiers have in BiGG, VMH, KEGG or MetaCyc, so a group may be only a fragment of its pathway.

reaction | equation | compartment | EC | gene rule | PMID
rxn00337: ATP:L-aspartate 4-phosphotransferase | ATP + L-Aspartate + H+ ⇌ ADP + 4-Phospho-L-aspartate | cytosol | 2.7.2.4 | - | -
rxn01643: L-Aspartate-4-semialdehyde:NADP+ oxidoreductase (phosphorylating) | NADP + Phosphate + L-Aspartate4-semialdehyde ⇌ NADPH + 4-Phospho-L-aspartate | cytosol | 1.2.1.11 | - | -
rxn00742: L-Cystathionine Lysteine-lyase (deaminating) | H2O + Cystathionine ⇌ NH3 + L-Cysteine + 2-Oxobutyrate | cytosol | 4.4.1.1 | - | -
rxn01069: O-Phospho-L-homoserine phospho-lyase (adding water) | H2O + O-Phospho-L-homoserine → Phosphate + H+ + L-Threonine | cytosol | 4.2.3.1, 4.2.99.2 | - | -
rxn00737: L-threonine ammonia-lyase | L-Threonine → NH3 + 2-Oxobutyrate | cytosol | 4.3.1.19 | - | -
rxn04142: L-Allothreonine acetaldehyde-lyase | L-Allothreonine → Glycine + Acetaldehyde | cytosol | 4.1.2.5 | - | -
rxn00275: Glycine:2-oxoglutarate aminotransferase | 2-Oxoglutarate + Glycine ⇌ L-Glutamate + Glyoxalate | cytosol | 2.6.1.4 | - | -
rxn02914: 3-Phosphoserine:2-oxoglutarate aminotransferase | 2-Oxoglutarate + phosphoserine ⇌ L-Glutamate + 3-Phosphonooxypyruvate | cytosol | 2.6.1.52 | - | -
rxn04786: L-2,4-diaminobutyrate:2-oxoglutarate 4-aminotransferase | L-Glutamate + L-Aspartate4-semialdehyde ⇌ 2-Oxoglutarate + L-2,4-Diaminobutyrate | cytosol | 2.6.1.76 | - | -
rxn07465: L-2,4-diaminobutanoate carboxy-lyase | H+ + L-2,4-Diaminobutyrate → CO2 + 1,3-Propanediamine | cytosol | 4.1.1.86 | - | -
rxn01101: 3-Phospho-D-glycerate:NAD+ 2-oxidoreductase | NADH + H+ + 3-Phosphonooxypyruvate → NAD + 3-Phosphoglycerate | cytosol | 1.1.1.95 | - | -
rxn00424: L-Serine:glyoxylate aminotransferase | Glyoxalate + L-Serine ⇌ Glycine + Hydroxypyruvate | cytosol | 2.6.1.45 | - | -
rxn00541: L-Threonine acetaldehyde-lyase | Glycine + Acetaldehyde → L-Threonine | cytosol | 4.1.2.5 | - | -
rxn00692: 5,10-Methylenetetrahydrofolate:glycine hydroxymethyltransferase | H2O + Glycine + 5-10-Methylenetetrahydrofolate ⇌ L-Serine + Tetrahydrofolate | cytosol | 2.1.2.1 | - | -
rxn00165: L-serine ammonia-lyase | L-Serine → NH3 + Pyruvate | cytosol | 4.2.1.13, 4.3.1.15, 4.3.1.17, 4.3.1.19 | - | -
rxn00422: L-Serine:pyruvate aminotransferase | Pyruvate + L-Serine ⇌ L-Alanine + Hydroxypyruvate | cytosol | 2.6.1.51 | - | -
rxn01964: L-Serine hydro-lyase (adding indoleglycerol-phosphate) | L-Serine + Indoleglycerol phosphate → H2O + L-Tryptophan + Glyceraldehyde3-phosphate | cytosol | 4.2.1.20 | - | -
rxn06493: dihydrolipoylprotein:NAD+ oxidoreductase | NAD + Dihydrolipolprotein ⇌ NADH + H+ + Lipoylprotein | cytosol | 1.8.1.4 | - | -